Tricarboxylic acid cycle in Mycolicibacterium chubuense

Class: Carbohydrate metabolism. Proteins placed by automatic annotation (unreviewed entries).

Sub-pathway: succinyl-CoA from 2-oxoglutarate (dehydrogenase route)
Step 1 of 1: dihydrolipoyllysine-residue succinyltransferase (EC 2.3.1.61); oxoglutarate dehydrogenase (succinyl-transferring) (EC 1.2.4.2); 2-hydroxy-3-oxoadipate synthase (EC 2.2.1.5); 2-oxoglutarate decarboxylase (EC 4.1.1.71). Genes: kgd (MCHUDSM44219_02380, A0A0J6WEM5)
  N(6)-[(R)-dihydrolipoyl]-L-lysyl-[protein] + succinyl-CoA = N(6)-[(R)-S(8)-succinyldihydrolipoyl]-L-lysyl-[protein] + CoA [RHEA:15213]
  N(6)-[(R)-lipoyl]-L-lysyl-[protein] + 2-oxoglutarate + H(+) = N(6)-[(R)-S(8)-succinyldihydrolipoyl]-L-lysyl-[protein] + CO2 [RHEA:12188]
  glyoxylate + 2-oxoglutarate + H(+) = 2-hydroxy-3-oxoadipate + CO2 [RHEA:14341]
  2-oxoglutarate + H(+) = succinate semialdehyde + CO2 [RHEA:10524]

Sub-pathway: succinate from succinyl-CoA (ligase route)
Step 1 of 1: succinate--CoA ligase (ADP-forming) (EC 6.2.1.5); succinate--CoA ligase (GDP-forming) (EC 6.2.1.4). Genes: sucC (MCHUDSM44219_04055, A0A0J6VSM2)
  succinate + ATP + CoA = succinyl-CoA + ADP + phosphate [RHEA:17661]
  GTP + succinate + CoA = succinyl-CoA + GDP + phosphate [RHEA:22120]

Sub-pathway: fumarate from succinate (eukaryal route)
Step 1 of 1: succinate dehydrogenase (EC 1.3.5.1). Genes: sdhA_2 (MCHUDSM44219_03371, A0A0J6YXG9)
  a quinone + succinate = fumarate + a quinol [RHEA:40523]

Sub-pathway: (S)-malate from fumarate
Step 1 of 1: fumarate hydratase (EC 4.2.1.2). Genes: fumC (MCHUDSM44219_03830, A0A0J6VWB9)
  (S)-malate = fumarate + H2O [RHEA:12460]

Sub-pathway: oxaloacetate from (S)-malate (quinone route)
Step 1 of 1: malate dehydrogenase (quinone) (EC 1.1.5.4). Genes: mqo (MCHUDSM44219_01121, A0A0J6WNP5)
  (S)-malate + a quinone = a quinol + oxaloacetate [RHEA:46012]

Sub-pathway: isocitrate from oxaloacetate
Step 1 of 2: citrate synthase (unknown stereospecificity) (EC 2.3.3.16); citrate (Si)-synthase (EC 2.3.3.1). Genes: gltA2 (MCHUDSM44219_03788, A0A0J6YNB4)
  oxaloacetate + acetyl-CoA + H2O = citrate + CoA + H(+) [RHEA:16845]
Step 2 of 2: aconitate hydratase (EC 4.2.1.3); 2-methylisocitrate dehydratase (EC 4.2.1.99). Genes: acnA_1 (MCHUDSM44219_01851, A0A0J6WHJ9)
  citrate = D-threo-isocitrate [RHEA:10336]
  (2S,3R)-3-hydroxybutane-1,2,3-tricarboxylate = 2-methyl-cis-aconitate + H2O [RHEA:17941]

Not placed at a step:
Other members. Genes: citA (MCHUDSM44219_03792, A0A0J6VT41)
